Organism: Aureobasidium namibiae CBS 147.97. Proteins placed by automatic annotation (unreviewed entries).

Member: galactokinase (EC 2.7.1.6). Genes: M436DRAFT_53573 (A0A074WC65)
  alpha-D-galactose + ATP = alpha-D-galactose 1-phosphate + ADP + H(+) [RHEA:13553]
Member: UDP-glucose--hexose-1-phosphate uridylyltransferase (EC 2.7.7.12). Genes: M436DRAFT_81759 (A0A074XFI8)
  alpha-D-galactose 1-phosphate + UDP-alpha-D-glucose = alpha-D-glucose 1-phosphate + UDP-alpha-D-galactose [RHEA:13989]
Member: UDP-glucose 4-epimerase (EC 5.1.3.2). Genes: M436DRAFT_83400 (A0A074WJL4)
  UDP-alpha-D-glucose = UDP-alpha-D-galactose [RHEA:22168]

Pathway: galactose metabolism (carbohydrate metabolism) in Aureobasidium namibiae CBS 147.97.
